Organism: Usitatibacter palustris Swamp67, genome GCF_013003985.1 (Betaproteobacteria); 5 of 8 orthologous groups of one pathway present.

- PdxB, 4-phosphoerythronate dehydrogenase (COG1052; EC 1.1.1.290): DSM104440_RS08160 (WP_171161517.1, 313 aa), DSM104440_RS15210 (WP_171164096.1, 324 aa)
- dxs, Deoxyxylulose-5-phosphate synthase (COG1154; EC 2.2.1.7): DSM104440_RS17140 (WP_171164780.1, 631 aa)
- pdxA, 4-hydroxy-L-threonine phosphate dehydrogenase PdxA (COG1995; EC 1.1.1.262): DSM104440_RS02425 (WP_171160430.1, 307 aa)
- pdxJ, Pyridoxine 5'-phosphate synthase PdxJ (COG0854; EC 2.6.99.2): DSM104440_RS10740 (WP_171162454.1, 247 aa)
- pdxH, Pyridoxine/pyridoxamine 5'-phosphate oxidase (COG0259; EC 1.4.3.5): DSM104440_RS04670 (WP_171160904.1, 210 aa)
Not found in this genome: pdxK (COG2240), SNZ1 (COG0214), SNZ2 (COG0311)

Pathway or system: Pyridoxal phosphate biosynthesis.
